NOD-like receptor signaling pathway - Zonotrichia albicollis (white-throated sparrow)
KEGG pathway zab04621
Organism: Zonotrichia albicollis (white-throated sparrow) (Eukaryotes > Animals > Birds > Passeriformes)
The steps and any description are KEGG's general ones. This genome's genes are matched to them by orthology.
Class: Organismal Systems > Immune system

Interactions and regulation (reference wiring, genes placed by orthology)
* Key: -> activation, -| inhibition, => induced expression, =| repressed expression, --- binding, -+- dissociation, ..> indirect effect, -/- lost interaction, ... state change.
* SUGT1 -> NOD1
* NOD1 -> ATG16L1; RIPK2/102061284 [RIPK2]
* ATG16L1 --- ATG5; ATG12
* ATG16L1 -> GABARAPL2 group (GABARAPL2, GABARAPL1, MAP1LC3C, MAP1LC3B, MAP1LC3A)
* ATG12 -> GABARAPL2 group
* ATG5 --- ATG12
* ATG5 -> GABARAPL2 group
* RIPK2/102061284 [RIPK2] -> TAB1/TAB2/TAB3; TRAF3
* TAB1/TAB2/TAB3 --- MAP3K7
* MAP3K7 -> CHUK/IKBKB; MAPK1; MAPK8/MAPK9/MAPK10; MAPK14 group (MAPK14, MAPK12, MAPK11, MAPK13) (phosphorylation)
* CHUK/IKBKB phosphorylates NFKBIA
* NFKBIA -+- NFKB1
* NFKB1 -> IL1B; IL18; IL6; 102061974 [IL8]/102062262 [IL8]/102062801 [IL8]; 102073071 [CCL2]; 102063911 [CCL5]/102072063 [CCL5]
* MAPK1 -> JUN (phosphorylation)
* JUN -> IL1B; IL18; IL6; 102061974 [IL8]/102062262 [IL8]/102062801 [IL8]; 102073071 [CCL2]; 102063911 [CCL5]/102072063 [CCL5]
* MAPK14 group -> JUN (phosphorylation)
* MAPK8/MAPK9/MAPK10 -> JUN (phosphorylation)
* XIAP -> RIPK2/102061284 [RIPK2] (ubiquitination)
* BIRC2 -> RIPK2/102061284 [RIPK2] (ubiquitination)
* CARD9 -> RIPK2/102061284 [RIPK2]
* TRAF2/TRAF5/TRAF6 -> RIPK2/102061284 [RIPK2]
* TNFAIP3 -> RIPK2/102061284 [RIPK2]
* NLRX1 -| MAVS
* MAVS -> TRAF3
* IRF7 -> 102061452 [IFNA]/102064879 [IFNA]/102066024 [IFNB]
* Calcium cation -> CASR/GPRC6A
* CASR/GPRC6A -> PLCB1/PLCB4/PLCB2
* PLCB1/PLCB4/PLCB2 -> D-myo-Inositol 1,4,5-trisphosphate
* D-myo-Inositol 1,4,5-trisphosphate -> ITPR1/ITPR2/ITPR3
* ITPR1/ITPR2/ITPR3 -> Calcium cation
* RNASEL -> DHX33
* DHX33 --- MAVS
* MAVS --- MFN1/MFN2
* CASP8 --- FADD
* TLR4 -> TICAM1; MYD88
* TICAM1 -> IRF7
* MYD88 -> IRAK4
* IRAK4 --- TRAF6
* 102061452 [IFNA]/102064879 [IFNA]/102066024 [IFNB] -> IFNAR1/IFNAR2
* IFNAR1/IFNAR2 -> JAK1
* JAK1 -> STAT1
* NAMPT -> CYBB
* CYBB --- CYBA
* L-Homocysteine -> CYBB
* RIPK1 -> DNM1L
* TXNIP --- TXN2/TXN
* SUGT1 --- HSP90AB1/HSP90AA1
* NFKBIA -> NFKB1 (dissociation)
* 102069736 [NLRP12] -| NFKB1
* RHOA -> PKN2
* STING1 -> TBK1
* TBK1 -> IRF7; NFKB1
* NFKB1 -> 102061452 [IFNA]/102064879 [IFNA]/102066024 [IFNB]

Genes
* NOD1 (102072991): nucleotide-binding oligomerization domain-containing protein 1 isoform X1 [K08727]
* RIPK2 (102063107): receptor-interacting serine/threonine-protein kinase 2 isoform X3 [K08846; EC 2.7.11.1]
* 102061284: receptor-interacting serine/threonine-protein kinase 2 [K08846; EC 2.7.11.1]
* CHUK (102074629): inhibitor of nuclear factor kappa-B kinase subunit alpha [K04467; EC 2.7.11.10]
* IKBKB (102073615): inhibitor of nuclear factor kappa-B kinase subunit beta [K07209; EC 2.7.11.10]
* NFKBIA (102060600): NF-kappa-B inhibitor alpha [K04734]
* NFKB1 (102071106): nuclear factor NF-kappa-B p105 subunit isoform X2 [K02580]
* IL1B (102073217): interleukin-1 beta isoform X1 [K04519]
* IL18 (102065493): interleukin-18 [K05482]
* IL6 (102065743): interleukin-6 [K05405]
* 102061974: interleukin-8-like isoform X1 [K10030]
* 102062262: interleukin-8-like [K10030]
* 102062801: interleukin-8-like [K10030]
* 102073071: C-C motif chemokine 3 [K14624]
* 102063911: C-C motif chemokine 5 [K12499]
* 102072063: C-C motif chemokine 5 [K12499]
* 102067876: gallinacin-2-like [K21100]
* MAP3K7 (102066192): mitogen-activated protein kinase kinase kinase 7 isoform X1 [K04427; EC 2.7.11.25]
* TAB1 (102067079): TGF-beta-activated kinase 1 and MAP3K7-binding protein 1 [K04403]
* TAB2 (102062120): TGF-beta-activated kinase 1 and MAP3K7-binding protein 2 isoform X1 [K04404]
* TAB3 (102060975): TGF-beta-activated kinase 1 and MAP3K7-binding protein 3 [K12793]
* MAPK1 (102066965): mitogen-activated protein kinase 1 [K04371; EC 2.7.11.24]
* MAPK8 (102060543): mitogen-activated protein kinase 8 isoform X3 [K04440; EC 2.7.11.24]
* MAPK9 (102068975): mitogen-activated protein kinase 9 isoform X1 [K04440; EC 2.7.11.24]
* MAPK10 (102070887): mitogen-activated protein kinase 10 isoform X1 [K04440; EC 2.7.11.24]
* MAPK14 (102067210): mitogen-activated protein kinase 14 isoform X1 [K04441; EC 2.7.11.24]
* MAPK12 (102063173): mitogen-activated protein kinase 12 isoform X1 [K04441; EC 2.7.11.24]
* MAPK11 (102063357): mitogen-activated protein kinase 11 isoform X1 [K04441; EC 2.7.11.24]
* MAPK13 (102067622): mitogen-activated protein kinase 13 [K04441; EC 2.7.11.24]
* JUN (102064401): transcription factor AP-1 [K04448]
* ATG16L1 (102062734): autophagy-related protein 16-1 isoform X1 [K17890]
* ATG5 (102069839): autophagy protein 5 isoform X1 [K08339]
* ATG12 (106629461): ubiquitin-like protein ATG12 [K08336]
* GABARAPL2 (102067098): gamma-aminobutyric acid receptor-associated protein-like 2 [K08341]
* GABARAPL1 (102069837): gamma-aminobutyric acid receptor-associated protein-like 1 [K08341]
* MAP1LC3C (102062656): microtubule-associated proteins 1A/1B light chain 3C [K10435]
* MAP1LC3B (102074119): microtubule-associated proteins 1A/1B light chain 3B [K10435]
* MAP1LC3A (102071920): microtubule-associated proteins 1A/1B light chain 3A [K10435]
* SUGT1 (102062172): protein SGT1 homolog [K12795]
* XIAP (102072646): E3 ubiquitin-protein ligase XIAP isoform X1 [K04725; EC 2.3.2.27]
* ERBIN (102067623): erbin isoform X1 [K12796]
* BIRC2 (102070517): baculoviral IAP repeat-containing protein 2 [K16060]
* TRAF2 (102065720): TNF receptor-associated factor 2 [K03173; EC 2.3.2.27]
* TRAF5 (102073800): TNF receptor-associated factor 5 isoform X1 [K09849]
* TRAF6 (102065554): TNF receptor-associated factor 6 isoform X2 [K03175; EC 2.3.2.27]
* CARD9 (102070389): caspase recruitment domain-containing protein 9 [K12794]
* TNFAIP3 (102062598): tumor necrosis factor alpha-induced protein 3 isoform X1 [K11859; EC 3.4.19.12]
* MAVS (102070315): mitochondrial antiviral-signaling protein [K12648]
* TRAF3 (102062693): TNF receptor-associated factor 3 isoform X1 [K03174]
* TBK1 (102060602): serine/threonine-protein kinase TBK1 [K05410; EC 2.7.11.10]
* TANK (102071002): TRAF family member-associated NF-kappa-B activator [K12650]
* IRF7 (102069248): interferon regulatory factor 7 isoform X1 [K09447]
* 102061452: interferon beta [K05414]
* 102064879: interferon alpha-1 [K05414]
* 102066024: interferon [K05415]
* NLRX1 (102061175): NLR family member X1 [K12653]
* ANTXRL (102061593): anthrax toxin receptor-like isoform X2 [K20909]
* ANTXR1 (102068116): anthrax toxin receptor 1 [K20909]
* ANTXR2 (102070945): anthrax toxin receptor 2 [K20909]
* BCL2 (102071693): apoptosis regulator Bcl-2 [K02161]
* BCL2L1 (102066680): bcl-2-like protein 1 [K04570]
* CTSB (102068181): cathepsin B [K01363; EC 3.4.22.1]
* PANX1 (102066343): pannexin-1 [K03443]
* TRPM2 (102067025): transient receptor potential cation channel subfamily M member 2 [K04977; EC 3.6.1.13]
* TRPM7 (102069818): transient receptor potential cation channel subfamily M member 7 [K04982; EC 2.7.11.1]
* 102071672: transient receptor potential cation channel subfamily V member 2 isoform X1 [K04971]
* CASR (102062004): extracellular calcium-sensing receptor [K04612]
* GPRC6A (102073246): G-protein coupled receptor family C group 6 member A [K04622]
* PLCB1 (102069763): 1-phosphatidylinositol 4,5-bisphosphate phosphodiesterase beta-1 isoform X1 [K05858; EC 3.1.4.11]
* PLCB4 (102062889): 1-phosphatidylinositol 4,5-bisphosphate phosphodiesterase beta-4 [K05858; EC 3.1.4.11]
* PLCB2 (102071139): 1-phosphatidylinositol 4,5-bisphosphate phosphodiesterase beta-2 isoform X1 [K05858; EC 3.1.4.11]
* ITPR1 (102074964): inositol 1,4,5-trisphosphate receptor type 1 [K04958]
* ITPR2 (102062691): inositol 1,4,5-trisphosphate receptor type 2 isoform X3 [K04959]
* ITPR3 (102072204): inositol 1,4,5-trisphosphate receptor type 3 [K04960]
* VDAC1 (102062517): voltage-dependent anion-selective channel protein 1 [K05862]
* VDAC2 (102060788): voltage-dependent anion-selective channel protein 2 [K15040]
* VDAC3 (102073447): voltage-dependent anion-selective channel protein 3 isoform X1 [K15041]
* MCU (102075208): calcium uniporter protein, mitochondrial [K20858]
* RNASEL (102062612): 2-5A-dependent ribonuclease [K01165]
* DHX33 (102072738): ATP-dependent RNA helicase DHX33 [K17820; EC 5.6.2.6]
* MFN1 (102070230): mitofusin-1 isoform X1 [K21356; EC 3.6.5.-]
* MFN2 (102072262): mitofusin-2 [K06030; EC 3.6.5.-]
* RIPK1 (102066640): receptor-interacting serine/threonine-protein kinase 1 [K02861; EC 2.7.11.1]
* DNM1L (102068738): dynamin-1-like protein isoform X1 [K17065; EC 3.6.5.5]
* NAMPT (102067062): nicotinamide phosphoribosyltransferase [K03462; EC 2.4.2.12]
* CYBB (102062410): cytochrome b-245 heavy chain [K21421; EC 1.-.-.-]
* CYBA (113460710): cytochrome b-245 light chain [K08009]
* TXNIP (102071986): thioredoxin-interacting protein [K20910]
* TXN2 (102069064): thioredoxin, mitochondrial [K03671]
* TXN (102069912): thioredoxin [K03671]
* NEK7 (102068510): LOW QUALITY PROTEIN: serine/threonine-protein kinase Nek7 [K20876; EC 2.7.11.34]
* BRCC3 (102066649): lys-63-specific deubiquitinase BRCC36 [K11864; EC 3.4.19.-]
* HSP90AB1 (102067975): heat shock protein HSP 90-beta isoform X1 [K04079]
* HSP90AA1 (102060971): heat shock protein HSP 90-alpha [K04079]
* PSTPIP1 (102071946): proline-serine-threonine phosphatase-interacting protein 1 [K12804]
* CASP8 (102073459): caspase-8-like [K04398; EC 3.4.22.61]
* CASP8 (102073111): caspase-8 [K04398; EC 3.4.22.61]
* FADD (102064080): FAS-associated death domain protein [K02373]
* 102069736: NACHT, LRR and PYD domains-containing protein 12 [K20865]
* PRKCD (102071110): protein kinase C delta type isoform X1 [K06068; EC 2.7.11.13]
* TP53BP1 (102069261): TP53-binding protein 1 isoform X1 [K20915]
* RHOA (102063234): transforming protein RhoA [K04513]
* PKN2 (102064672): serine/threonine-protein kinase N2 [K23691; EC 2.7.11.13]
* YWHAE (102075377): 14-3-3 protein epsilon [K06630]
* IFNAR1 (102074021): interferon alpha/beta receptor 1 [K05130]
* IFNAR2 (102067224): interferon alpha/beta receptor 2 [K05131]
* JAK1 (102069725): tyrosine-protein kinase JAK1 [K11217; EC 2.7.10.2]
* STAT1 (102075199): signal transducer and activator of transcription 1-alpha/beta [K11220]
* TLR4 (102066609): toll-like receptor 4 [K10160]
* TICAM1 (102062494): TIR domain-containing adapter molecule 1 [K05842]
* MYD88 (102073247): myeloid differentiation primary response protein MyD88 [K04729]
* IRAK4 (102069806): interleukin-1 receptor-associated kinase 4 isoform X1 [K04733; EC 2.7.11.1]
* STING1 (102074615): stimulator of interferon genes protein [K12654]
